Target: Znf436
Organism: Mus musculus (translated from human by orthology)
Evidence: text mining, prediction, high-throughput screens or automatic expansion of pathway diagrams; not curated as such by hand
Identifier: Q8BPP0
Protein name: Zinc finger protein 436

Text-mined or predicted regulation:
- E2f4 (Transcription factor E2F4) regulates transcription of Znf436 [PAZAR, DoRothEA confidence D; PMID 21247883]
- Prdm14 (PR domain zinc finger protein 14) regulates transcription of Znf436 [PAZAR, DoRothEA confidence D; PMID 20953172]
- Transcription factors without a cited paper, each regulates transcription of Znf436: Cebpa, Esr1, Ets1, Hnf4a, Tfap2c, Znf263 [PAZAR, DoRothEA confidence D]; Egr1 [JASPAR, PAZAR, DoRothEA confidence C]; Fos [ENCODE-proximal, PAZAR, DoRothEA confidence D]; Irf3, Zfp110, Zfp369 [ReMap, DoRothEA confidence D]; Setdb1, Six5 [ENCODE-proximal, ReMap, DoRothEA confidence D]